1-deoxy-D-xylulose 5-phosphate biosynthesis in Achromobacter insolitus

Class: Metabolic intermediate biosynthesis. Proteins placed by automatic annotation (unreviewed entries).

Sub-pathway: 1-deoxy-D-xylulose 5-phosphate from D-glyceraldehyde 3-phosphate and pyruvate
Step 1 of 1: 1-deoxy-D-xylulose-5-phosphate synthase (EC 2.2.1.7). Genes: dxs_4 (LMG6000_05378, A0A6S7FE64)
  D-glyceraldehyde 3-phosphate + pyruvate + H(+) = 1-deoxy-D-xylulose 5-phosphate + CO2 [RHEA:12605]
